Adenosylcobalamin biosynthesis in Alistipes putredinis DSM 17216

Class: Cofactor biosynthesis. Proteins placed by automatic annotation (unreviewed entries).

Sub-pathway: adenosylcobalamin from cob(II)yrinate a,c-diamide
Step 2 of 7: corrinoid adenosyltransferase (EC 2.5.1.17). Genes: ALIPUT_01795 (B0MX58)
  2 cob(II)alamin + reduced [electron-transfer flavoprotein] + 2 ATP = 2 adenosylcob(III)alamin + 2 triphosphate + oxidized [electron-transfer flavoprotein] + 3 H(+) [RHEA:28671]
  2 cob(II)yrinate a,c diamide + reduced [electron-transfer flavoprotein] + 2 ATP = 2 adenosylcob(III)yrinate a,c-diamide + 2 triphosphate + oxidized [electron-transfer flavoprotein] + 3 H(+) [RHEA:11528]
